Arginine and proline metabolism in Olegusella massiliensis DSM 101849
Subsystem of AGORA2 Olegusella massiliensis DSM 101849, a genome-scale metabolic model of Olegusella massiliensis DSM 101849, version 2.01. It holds 7 reactions and 6 genes.
Reactions are grouped by the subsystem they have in other AGORA2 strains.

1. Arginine deiminase, EC 3.5.3.6
   L-arginine + H2O → L-citrulline + Ammonium  (cytoplasm)
   Genes: BN4314_RS07320
   MetaNetX MNXR81722

2. Carbamate kinase, EC 2.7.2.2
   ATP + CO2 + Ammonium ⇌ ADP + Carbamoyl phosphate + 2 H+  (cytoplasm)
   Genes: BN4314_RS04325
   MetaNetX MNXR81878

3. 2-dehydro-3-deoxy-phosphogluconate aldolase, EC 4.1.2.14
   4-hydroxy-2-oxoglutarate(2-) ⇌ glyoxylate + Pyruvate  (cytoplasm)
   Genes: BN4314_RS05270 and BN4314_RS05270
   MetaNetX MNXR1487

4. glutamate 5-kinase, EC 2.7.2.11
   ATP + L-glutamate → ADP + L-Glutamate 5-phosphate  (cytoplasm)
   Genes: BN4314_RS07480
   MetaNetX MNXR32778

5. Glutamate-5-semialdehyde dehydrogenase, reversible, EC 1.2.1.41
   L-Glutamate 5-phosphate + H+ + NADPH ⇌ L-Glutamate 5-semialdehyde + NADP+ + phosphate  (cytoplasm)
   Genes: BN4314_RS06970
   MetaNetX MNXR2454

6. L-ProlineNADP+ 5-oxidoreductase, EC 1.5.1.2
   NADP+ + L-proline ⇌ 1-Pyrroline-5-carboxylate + 2 H+ + NADPH  (cytoplasm)
   Genes: BN4314_RS00570
   MetaNetX MNXR7299

7. L-ProlineNAD+ 5-Oxidoreductase, EC 1.5.1.2, 1.5.99.8
   NAD+ + L-proline → 1-Pyrroline-5-carboxylate + 2 H+ + NADH  (cytoplasm)
   Genes: BN4314_RS00570
   Rhea 14108; KEGG R01248; MetaNetX MNXR102303

Genes: BN4314_RS07320, BN4314_RS04325, BN4314_RS05270, BN4314_RS06970, BN4314_RS07480, BN4314_RS00570